A KEGG organism pathway
Organism: Aeromicrobium chenweiae (Prokaryotes > Bacteria > Actinomycetota > Aeromicrobium)
Projected from a reference pathway through KEGG orthologs, so not all of it need apply to this organism.

## Reaction sequence 1
1. Acetyl-CoA + Oxaloacetate <=> Citrate. Citrate + CoA <=> Acetyl-CoA + H2O + Oxaloacetate (R00351, EC 2.3.3.1). Catalysed by citrate synthase: C3E78_03455, C3E78_14705, C3E78_15320.
2. Citrate <=> Isocitrate. Citrate <=> cis-Aconitate + H2O (R01325, EC 4.2.1.3). Catalysed by aconitate hydratase: acnA (C3E78_07680). Then: Isocitrate <=> cis-Aconitate + H2O (R01900, EC 4.2.1.3). Catalysed by aconitate hydratase: acnA. Alternatively: Citrate <=> Isocitrate (R01324, EC 4.2.1.3). Catalysed by aconitate hydratase: acnA.
3. Isocitrate => 2-Oxoglutarate. Isocitrate + NADP+ <=> Oxalosuccinate + NADPH + H+ (R01899, EC 1.1.1.42). Catalysed by isocitrate dehydrogenase: C3E78_14280. Then: Oxalosuccinate <=> 2-Oxoglutarate + CO2 (R00268, EC 1.1.1.42). Catalysed by isocitrate dehydrogenase: C3E78_14280. Alternatively: Isocitrate + NADP+ <=> 2-Oxoglutarate + CO2 + NADPH + H+ (R00267, EC 1.1.1.42). Catalysed by isocitrate dehydrogenase: C3E78_14280.
4. 2-Oxoglutarate + Enzyme N6-(lipoyl)lysine => [Dihydrolipoyllysine-residue succinyltransferase] S-succinyldihydrolipoyllysine. 2-Oxoglutarate + Thiamin diphosphate <=> 3-Carboxy-1-hydroxypropyl-ThPP + CO2 (R00621, EC 1.2.4.2). Catalysed by multifunctional 2-oxoglutarate metabolism enzyme: kgd (C3E78_12605). Then: 3-Carboxy-1-hydroxypropyl-ThPP + Enzyme N6-(lipoyl)lysine <=> [Dihydrolipoyllysine-residue succinyltransferase] S-succinyldihydrolipoyllysine + Thiamin diphosphate (R03316, EC 1.2.4.2). Catalysed by multifunctional 2-oxoglutarate metabolism enzyme: kgd. Alternatively: 2-Oxoglutarate + Enzyme N6-(lipoyl)lysine <=> [Dihydrolipoyllysine-residue succinyltransferase] S-succinyldihydrolipoyllysine + CO2 (R01700, EC 1.2.4.2). Catalysed by multifunctional 2-oxoglutarate metabolism enzyme: kgd.
5. [Dihydrolipoyllysine-residue succinyltransferase] S-succinyldihydrolipoyllysine <=> Succinyl-CoA + Enzyme N6-(dihydrolipoyl)lysine. Succinyl-CoA + Enzyme N6-(dihydrolipoyl)lysine <=> CoA + [Dihydrolipoyllysine-residue succinyltransferase] S-succinyldihydrolipoyllysine (R02570, EC 2.3.1.61). Catalysed by multifunctional 2-oxoglutarate metabolism enzyme: kgd.
6. Enzyme N6-(dihydrolipoyl)lysine <=> Enzyme N6-(lipoyl)lysine. Enzyme N6-(dihydrolipoyl)lysine + NAD+ <=> Enzyme N6-(lipoyl)lysine + NADH + H+ (R07618, EC 1.8.1.4). Catalysed by dihydrolipoyl dehydrogenase: lpdA (C3E78_06880).
7. Succinyl-CoA <=> Succinate. ATP + Succinate + CoA <=> ADP + Orthophosphate + Succinyl-CoA (R00405, EC 6.2.1.5). Catalysed by succinyl-CoA synthetase alpha subunit: C3E78_14330; succinyl-CoA synthetase beta subunit: C3E78_14335. Alternatively: Succinyl-CoA + Acetate <=> Acetyl-CoA + Succinate (R10343, EC 2.8.3.18). Catalysed by succinyl-CoA:acetate CoA-transferase: C3E78_06600.
8. Succinate <=> Fumarate. Quinone + Succinate <=> Hydroquinone + Fumarate (R02164, EC 1.3.5.1). Catalysed by succinate dehydrogenase flavoprotein subunit: C3E78_14195; succinate dehydrogenase iron-sulfur subunit: C3E78_14190; succinate dehydrogenase cytochrome b subunit: C3E78_14200.
9. Fumarate <=> (S)-Malate. (S)-Malate <=> Fumarate + H2O (R01082, EC 4.2.1.2). Catalysed by fumarate hydratase, class II: fumC (C3E78_07505), aspA (C3E78_13235).
10. (S)-Malate <=> Oxaloacetate. (S)-Malate + NAD+ <=> Oxaloacetate + NADH + H+ (R00342, EC 1.1.1.37). Catalysed by malate dehydrogenase: C3E78_14285.

## Reaction sequence 2
1. Pyruvate + Thiamin diphosphate => 2-(alpha-Hydroxyethyl)thiamine diphosphate. Pyruvate + Thiamin diphosphate <=> 2-(alpha-Hydroxyethyl)thiamine diphosphate + CO2 (R00014, EC 1.2.4.1). Catalysed by pyruvate dehydrogenase E1 component: aceE (C3E78_06370).
2. 2-(alpha-Hydroxyethyl)thiamine diphosphate + Enzyme N6-(lipoyl)lysine <=> [Dihydrolipoyllysine-residue acetyltransferase] S-acetyldihydrolipoyllysine + Thiamin diphosphate (R03270, EC 1.2.4.1). Catalysed by pyruvate dehydrogenase E1 component: aceE.
3. [Dihydrolipoyllysine-residue acetyltransferase] S-acetyldihydrolipoyllysine <=> Acetyl-CoA + Enzyme N6-(dihydrolipoyl)lysine. Acetyl-CoA + Enzyme N6-(dihydrolipoyl)lysine <=> CoA + [Dihydrolipoyllysine-residue acetyltransferase] S-acetyldihydrolipoyllysine (R02569, EC 2.3.1.12). Catalysed by pyruvate dehydrogenase E2 component (dihydrolipoyllysine-residue acetyltransferase): sucB (C3E78_06875).
- Alternative to steps 1-3: Pyruvate => Acetyl-CoA. Pyruvate + CoA + NAD+ <=> Acetyl-CoA + CO2 + NADH + H+ (R00209, EC 1.2.1.104). Catalysed by pyruvate dehydrogenase E1 component: aceE; dihydrolipoyl dehydrogenase: lpdA; pyruvate dehydrogenase E2 component (dihydrolipoyllysine-residue acetyltransferase): sucB.
4. Enzyme N6-(dihydrolipoyl)lysine <=> Enzyme N6-(lipoyl)lysine. Reaction R07618 (lpdA), as in step 6 of reaction sequence 1.

## Further reactions
- Oxaloacetate => Phosphoenolpyruvate. GTP + Oxaloacetate <=> GDP + Phosphoenolpyruvate + CO2 (R00431, EC 4.1.1.32). Catalysed by phosphoenolpyruvate carboxykinase (GTP): C3E78_00660, C3E78_00740.
- Oxaloacetate => Phosphoenolpyruvate. ITP + Oxaloacetate <=> IDP + Phosphoenolpyruvate + CO2 (R00726, EC 4.1.1.32). Catalysed by phosphoenolpyruvate carboxykinase (GTP): C3E78_00660, C3E78_00740.
- Pyruvate => Oxaloacetate. ATP + Pyruvate + HCO3- <=> ADP + Orthophosphate + Oxaloacetate (R00344, EC 6.4.1.1). Catalysed by pyruvate carboxylase: C3E78_16900.

Name of this pathway: Citrate cycle (TCA cycle) - Aeromicrobium chenweiae
KEGG pathway aez00020
Class: Metabolism > Carbohydrate metabolism

## Modules complete in this genome
- Citrate cycle, first carbon oxidation, oxaloacetate => 2-oxoglutarate (M00010)
- Citrate cycle, second carbon oxidation, 2-oxoglutarate => oxaloacetate (M00011)
- Gluconeogenesis, oxaloacetate => fructose-6P (M00003)
- Citrate cycle (TCA cycle, Krebs cycle) (M00009)
- Pyruvate oxidation, pyruvate => acetyl-CoA (M00307)
